# Phenylalanine, tyrosine and tryptophan biosynthesis - Streptacidiphilus sp. P02-A3a
KEGG pathway strh00400
Organism: Streptacidiphilus sp. P02-A3a (Prokaryotes > Bacteria > Actinomycetota > Streptacidiphilus)
Genes are placed on KEGG's reference pathway by orthology. The organism may not use every step.
Class: Metabolism > Amino acid metabolism

Shikimate pathway, phosphoenolpyruvate + erythrose-4P => chorismate (module M00022, partly present)
Step 1: Phosphoenolpyruvate + D-Erythrose 4-phosphate => 2-Dehydro-3-deoxy-D-arabino-heptonate 7-phosphate. Phosphoenolpyruvate + D-Erythrose 4-phosphate + H2O <=> 2-Dehydro-3-deoxy-D-arabino-heptonate 7-phosphate + Orthophosphate (R01826, EC 2.5.1.54). Catalysed by 3-deoxy-7-phosphoheptulonate synthase: GXP74_10120.
Step 2: 2-Dehydro-3-deoxy-D-arabino-heptonate 7-phosphate => 3-Dehydroquinate. 2-Dehydro-3-deoxy-D-arabino-heptonate 7-phosphate <=> 3-Dehydroquinate + Orthophosphate (R03083, EC 4.2.3.4). Catalysed by 3-dehydroquinate synthase: GXP74_14190.
Step 3: 3-Dehydroquinate <=> 3-Dehydroshikimate. 3-Dehydroquinate <=> 3-Dehydroshikimate + H2O (R03084, EC 4.2.1.10). Catalysed by 3-dehydroquinate dehydratase II: aroQ (GXP74_14195).
Step 4: 3-Dehydroshikimate <=> Shikimate. Reaction R02413. No gene is listed for this step.
Step 5: Shikimate => Shikimate 3-phosphate. ATP + Shikimate <=> ADP + Shikimate 3-phosphate (R02412, EC 2.7.1.71). Catalysed by shikimate kinase: GXP74_14185.
Step 6: Shikimate 3-phosphate <=> 5-O-(1-Carboxyvinyl)-3-phosphoshikimate. Phosphoenolpyruvate + Shikimate 3-phosphate <=> Orthophosphate + 5-O-(1-Carboxyvinyl)-3-phosphoshikimate (R03460, EC 2.5.1.19). Catalysed by 3-phosphoshikimate 1-carboxyvinyltransferase: aroA (GXP74_05615), aroA (GXP74_33820).
Step 7: 5-O-(1-Carboxyvinyl)-3-phosphoshikimate => Chorismate. 5-O-(1-Carboxyvinyl)-3-phosphoshikimate <=> Chorismate + Orthophosphate (R01714, EC 4.2.3.5). Catalysed by chorismate synthase: aroC (GXP74_14180).

Tryptophan biosynthesis, chorismate => tryptophan (module M00023, partly present)
Step 1: Chorismate => Anthranilate. Chorismate + Ammonia <=> Anthranilate + Pyruvate + H2O (R00985, EC 4.1.3.27). Catalysed by anthranilate synthase component I: GXP74_10485. Alternatively: Chorismate + L-Glutamine <=> Anthranilate + Pyruvate + L-Glutamate (R00986, EC 4.1.3.27). Catalysed by anthranilate synthase component I: GXP74_10485.
Step 2: Anthranilate <=> N-(5-Phospho-D-ribosyl)anthranilate. N-(5-Phospho-D-ribosyl)anthranilate + Diphosphate <=> Anthranilate + 5-Phospho-alpha-D-ribose 1-diphosphate (R01073, EC 2.4.2.18). Catalysed by anthranilate phosphoribosyltransferase: trpD (GXP74_09975).
Step 3: N-(5-Phospho-D-ribosyl)anthranilate <=> 1-(2-Carboxyphenylamino)-1-deoxy-D-ribulose 5-phosphate (R03509, EC 5.3.1.24). Catalysed by phosphoribosyl isomerase A: priA (GXP74_10460).
Step 4: 1-(2-Carboxyphenylamino)-1-deoxy-D-ribulose 5-phosphate <=> Indoleglycerol phosphate. 1-(2-Carboxyphenylamino)-1-deoxy-D-ribulose 5-phosphate <=> Indoleglycerol phosphate + CO2 + H2O (R03508, EC 4.1.1.48). Catalysed by indole-3-glycerol phosphate synthase: trpC (GXP74_10505).
Step 5: Indoleglycerol phosphate <=> L-Tryptophan. L-Serine + Indoleglycerol phosphate <=> L-Tryptophan + D-Glyceraldehyde 3-phosphate + H2O (R02722, EC 4.2.1.20). Catalysed by tryptophan synthase alpha chain: GXP74_10515; tryptophan synthase beta chain: trpB (GXP74_10510).

Phenylalanine biosynthesis, chorismate => phenylpyruvate => phenylalanine (module M00024, partly present)
Step 1: Chorismate <=> Prephenate (R01715, EC 5.4.99.5). Catalysed by chorismate mutase: GXP74_33265; chorismate mutase: GXP74_34955.
Step 2: Prephenate => Phenylpyruvate. Prephenate <=> Phenylpyruvate + H2O + CO2 (R01373, EC 4.2.1.51). Catalysed by prephenate dehydratase: pheA (GXP74_00580).
Step 3: Phenylpyruvate <=> L-Phenylalanine. L-Phenylalanine + 2-Oxoglutarate <=> Phenylpyruvate + L-Glutamate (R00694, EC 2.6.1.1, 2.6.1.9). Catalysed by aspartate aminotransferase: GXP74_35450; histidinol-phosphate aminotransferase: hisC (GXP74_00395), GXP74_10440, GXP74_30845.

Tyrosine biosynthesis, chorismate => HPP => tyrosine (module M00025, partly present)
Step 1: Chorismate <=> Prephenate. Reaction R01715 (GXP74_33265, GXP74_34955), as in step 1 of module M00024.
Step 2: Prephenate <=> 3-(4-Hydroxyphenyl)pyruvate. Prephenate + NAD+ <=> 3-(4-Hydroxyphenyl)pyruvate + CO2 + NADH + H+ (R01728, EC 1.3.1.12). Catalysed by prephenate dehydrogenase: GXP74_26080, GXP74_30130.
Step 3: 3-(4-Hydroxyphenyl)pyruvate <=> L-Tyrosine. L-Tyrosine + 2-Oxoglutarate <=> 3-(4-Hydroxyphenyl)pyruvate + L-Glutamate (R00734, EC 2.6.1.1, 2.6.1.9). Catalysed by aspartate aminotransferase: GXP74_35450; histidinol-phosphate aminotransferase: hisC, GXP74_10440, GXP74_30845.

Further reactions
* L-Arogenate => L-Phenylalanine. L-Arogenate <=> L-Phenylalanine + H2O + CO2 (R00691, EC 4.2.1.51). Catalysed by prephenate dehydratase: pheA.
* Indoleglycerol phosphate <=> Indole. Indoleglycerol phosphate <=> Indole + D-Glyceraldehyde 3-phosphate (R02340, EC 4.2.1.20). Catalysed by tryptophan synthase alpha chain: GXP74_10515; tryptophan synthase beta chain: trpB.
* Indole => L-Tryptophan. L-Serine + Indole <=> L-Tryptophan + H2O (R00674, EC 4.2.1.20). Catalysed by tryptophan synthase alpha chain: GXP74_10515; tryptophan synthase beta chain: trpB.
